Organism: Cardamine hirsuta
Source: MapMan bin assignment (PLAZA 5.0)

Genes assigned to this bin (2):
- CARHR211240
- CARHR083690

MapMan bin: Photosynthesis > photophosphorylation > photosystem II > assembly > HCF244-OHP assembly factor complex > component OHP1
Identifier: 1.1.1.3.7.2
Parent bin: Photosynthesis > photophosphorylation > photosystem II > assembly > HCF244-OHP assembly factor complex
